Pathway: Benzoate degradation - Allobaculum sp. Allo2
KEGG pathway allo00362
Organism: Allobaculum sp. Allo2 (Prokaryotes > Bacteria > other Bacillota > Allobaculum)
Projected from a reference pathway through KEGG orthologs, so not all of it need apply to this organism.
Only part of this genome's gene assignments is listed here.
Class: Metabolism > Xenobiotics biodegradation and metabolism

## Reactions
- 2-Carboxy-2,5-dihydro-5-oxofuran-2-acetate <=> 2-Oxo-2,3-dihydrofuran-5-acetate. 2-Carboxy-2,5-dihydro-5-oxofuran-2-acetate <=> 2-Oxo-2,3-dihydrofuran-5-acetate + CO2 (R03470, EC 4.1.1.44). Catalysed by 4-carboxymuconolactone decarboxylase: KWG61_01590.
- Acetoacetyl-CoA => Acetyl-CoA. 2 Acetyl-CoA <=> CoA + Acetoacetyl-CoA (R00238, EC 2.3.1.9). Catalysed by acetyl-CoA C-acetyltransferase: KWG61_10200.
